AMP biosynthesis via de novo pathway in Anaerovirgula multivorans

Class: Purine metabolism. Proteins placed by automatic annotation (unreviewed entries).

Sub-pathway: AMP from IMP
Step 1 of 2: adenylosuccinate synthase (EC 6.3.4.4). Genes: purA (SAMN05446037_101280, A0A239FAK3)
  IMP + L-aspartate + GTP = N(6)-(1,2-dicarboxyethyl)-AMP + GDP + phosphate + 2 H(+) [RHEA:15753]
Step 2 of 2: adenylosuccinate lyase (EC 4.3.2.2). Genes: SAMN05446037_1001226 (A0A238ZZG4)
  N(6)-(1,2-dicarboxyethyl)-AMP = fumarate + AMP [RHEA:16853]
  (2S)-2-[5-amino-1-(5-phospho-beta-D-ribosyl)imidazole-4-carboxamido]succinate = 5-amino-1-(5-phospho-beta-D-ribosyl)imidazole-4-carboxamide + fumarate [RHEA:23920]
